A KEGG organism pathway
Organism: Desulfobulbus oralis (Prokaryotes > Bacteria > Thermodesulfobacteriota > Desulfobulbus)
Projected from a reference pathway through KEGG orthologs, so not all of it need apply to this organism.

[Reaction sequence 1]
1. Oxaloacetate + Acetyl-CoA <=> Citrate. Citrate + CoA <=> Acetyl-CoA + H2O + Oxaloacetate (R00351, EC 2.3.3.1). Catalysed by citrate synthase: CAY53_11835.
2. Citrate <=> Isocitrate. Citrate <=> cis-Aconitate + H2O (R01325, EC 4.2.1.3). Catalysed by aconitate hydratase 2 / 2-methylisocitrate dehydratase: CAY53_04165. Then: Isocitrate <=> cis-Aconitate + H2O (R01900, EC 4.2.1.3). Catalysed by aconitate hydratase 2 / 2-methylisocitrate dehydratase: CAY53_04165. Alternatively: Citrate <=> Isocitrate (R01324, EC 4.2.1.3). Catalysed by aconitate hydratase 2 / 2-methylisocitrate dehydratase: CAY53_04165.
3. Isocitrate => 2-Oxoglutarate. Isocitrate + NADP+ <=> Oxalosuccinate + NADPH + H+ (R01899, EC 1.1.1.42). Catalysed by isocitrate dehydrogenase: CAY53_04160. Then: Oxalosuccinate <=> 2-Oxoglutarate + CO2 (R00268, EC 1.1.1.42). Catalysed by isocitrate dehydrogenase: CAY53_04160. Alternatively: Isocitrate + NADP+ <=> 2-Oxoglutarate + CO2 + NADPH + H+ (R00267, EC 1.1.1.42). Catalysed by isocitrate dehydrogenase: CAY53_04160.

[Reaction sequence 2 (genes listed for only part of it)]
1. Acetyl-CoA + Oxaloacetate <=> Citrate. Reaction R00351 (CAY53_11835), as in step 1 of reaction sequence 1.
2. Citrate <=> Isocitrate. Reaction R01325 (CAY53_04165), as in step 2 of reaction sequence 1. Then: Reaction R01900 (CAY53_04165), as in step 2 of reaction sequence 1. Alternatively: Reaction R01324 (CAY53_04165), as in step 2 of reaction sequence 1.
3. Isocitrate => 2-Oxoglutarate. Reaction R01899 (CAY53_04160), as in step 3 of reaction sequence 1. Then: Reaction R00268 (CAY53_04160), as in step 3 of reaction sequence 1. Alternatively: Reaction R00267 (CAY53_04160), as in step 3 of reaction sequence 1.
4. 2-Oxoglutarate + Enzyme N6-(lipoyl)lysine => [Dihydrolipoyllysine-residue succinyltransferase] S-succinyldihydrolipoyllysine. Reaction R00621 then R03316 or R01700. No gene is listed for this step.
5. [Dihydrolipoyllysine-residue succinyltransferase] S-succinyldihydrolipoyllysine <=> Succinyl-CoA + Enzyme N6-(dihydrolipoyl)lysine. Reaction R02570. No gene is listed for this step.
6. Enzyme N6-(dihydrolipoyl)lysine <=> Enzyme N6-(lipoyl)lysine. Enzyme N6-(dihydrolipoyl)lysine + NAD+ <=> Enzyme N6-(lipoyl)lysine + NADH + H+ (R07618, EC 1.8.1.4). Catalysed by dihydrolipoyl dehydrogenase: CAY53_01540.
7. Succinyl-CoA <=> Succinate. ATP + Succinate + CoA <=> ADP + Orthophosphate + Succinyl-CoA (R00405, EC 6.2.1.5). Catalysed by succinyl-CoA synthetase alpha subunit: CAY53_02905; succinyl-CoA synthetase beta subunit: CAY53_02910. Alternatively: Succinyl-CoA + Acetate <=> Acetyl-CoA + Succinate (R10343, EC 2.8.3.18). Catalysed by succinyl-CoA:acetate CoA-transferase: CAY53_07020.
8. Succinate <=> Fumarate. Quinone + Succinate <=> Hydroquinone + Fumarate (R02164, EC 1.3.5.1). Catalysed by succinate dehydrogenase flavoprotein subunit: sdhA (CAY53_07730); succinate dehydrogenase iron-sulfur subunit: CAY53_07725; succinate dehydrogenase cytochrome b subunit: CAY53_07735.
9. Fumarate <=> (S)-Malate. (S)-Malate <=> Fumarate + H2O (R01082, EC 4.2.1.2). Catalysed by fumarate hydratase, class I: CAY53_00780.
10. (S)-Malate <=> Oxaloacetate. (S)-Malate + NAD+ <=> Oxaloacetate + NADH + H+ (R00342, EC 1.1.1.37). Catalysed by malate dehydrogenase: CAY53_05260.

[Further reactions]
* Pyruvate <=> Acetyl-CoA. 2 Reduced ferredoxin + Acetyl-CoA + CO2 + 2 H+ <=> 2 Oxidized ferredoxin + Pyruvate + CoA (R01196, EC 1.2.7.1). Catalysed by pyruvate-ferredoxin/flavodoxin oxidoreductase: CAY53_02550.
* Oxaloacetate => Phosphoenolpyruvate. GTP + Oxaloacetate <=> GDP + Phosphoenolpyruvate + CO2 (R00431, EC 4.1.1.32). Catalysed by phosphoenolpyruvate carboxykinase (GTP): CAY53_05285.
* Oxaloacetate => Phosphoenolpyruvate. ITP + Oxaloacetate <=> IDP + Phosphoenolpyruvate + CO2 (R00726, EC 4.1.1.32). Catalysed by phosphoenolpyruvate carboxykinase (GTP): CAY53_05285.
* Pyruvate => Oxaloacetate. ATP + Pyruvate + HCO3- <=> ADP + Orthophosphate + Oxaloacetate (R00344, EC 6.4.1.1). Catalysed by pyruvate carboxylase subunit B: CAY53_02890.

The pathway described above: Citrate cycle (TCA cycle) - Desulfobulbus oralis
KEGG pathway deo00020
Class: Metabolism > Carbohydrate metabolism

[Modules complete in this genome]
* Citrate cycle, first carbon oxidation, oxaloacetate => 2-oxoglutarate (M00010)
* Gluconeogenesis, oxaloacetate => fructose-6P (M00003)
* Pyruvate oxidation, pyruvate => acetyl-CoA (M00307)
